Fatty acid biosynthesis in Sphingomonas gellani

Class: Lipid metabolism. Proteins placed by automatic annotation (unreviewed entries).

Member: enoyl-[acyl-carrier-protein] reductase (NADH) (EC 1.3.1.9). Genes: SAMN05192583_1675 (A0A1H8CM76)
  a 2,3-saturated acyl-[ACP] + NAD(+) = a (2E)-enoyl-[ACP] + NADH + H(+) [RHEA:10240]
Member: beta-ketoacyl-[acyl-carrier-protein] synthase III (EC 2.3.1.180). Genes: fabH (SAMN05192583_2984, A0A1H8HBG9)
  malonyl-[ACP] + acetyl-CoA + H(+) = 3-oxobutanoyl-[ACP] + CO2 + CoA [RHEA:12080]
Member: 3-oxoacyl-[acyl-carrier-protein] reductase (EC 1.1.1.100). Genes: SAMN05192583_0629 (A0A1H7ZBK8)
  a (3R)-hydroxyacyl-[ACP] + NADP(+) = a 3-oxoacyl-[ACP] + NADPH + H(+) [RHEA:17397]
Member: beta-ketoacyl-[acyl-carrier-protein] synthase I (EC 2.3.1.41); beta-ketoacyl-[acyl-carrier-protein] synthase II (EC 2.3.1.179). Genes: SAMN05192583_0631 (A0A1H7ZCG2)
  a fatty acyl-[ACP] + malonyl-[ACP] + H(+) = a 3-oxoacyl-[ACP] + holo-[ACP] + CO2 [RHEA:22836]
  (9Z)-hexadecenoyl-[ACP] + malonyl-[ACP] + H(+) = 3-oxo-(11Z)-octadecenoyl-[ACP] + holo-[ACP] + CO2 [RHEA:55040]
Other members. Genes: SAMN05192583_0278 (A0A1H7YKC5), acpP (SAMN05192583_0630, A0A1H7ZEK2)
